Organism: Spirodela polyrhiza
Source: MapMan bin assignment (MapMan store resource 545)

Genes assigned to this bin (4):
spipo14g0022800, spipo31g0012700, spipo4g0043900, spipo8g0010700

MapMan bin: Chromatin organisation > post-translational histone modification > histone methylation > lysine methylation > class-III histone methyltransferase (Trx)
Identifier: 12.3.1.1.4
Parent bin: Chromatin organisation > post-translational histone modification > histone methylation > lysine methylation
